EMBL GEMs Pontibacillus yanchengensis Y32: Transport, extracellular
Organism: Pontibacillus yanchengensis Y32
46 reactions and 32 genes.
The model file names no subsystems; reactions are grouped by the subsystem or pathway that their identifiers have in BiGG, VMH, KEGG or MetaCyc, so a group may be only a fragment of its pathway.

- 4-Aminobutanoate [extracellular space] + H+ [extracellular space] <=> 4-Aminobutanoate [cytosol] + H+ [cytosol]. 4 aminobutyrate reversible transport in via proton symport, encoded by WP_036819200.1.
- Acetoacetate [extracellular space] + H+ [extracellular space] <=> Acetoacetate [cytosol] + H+ [cytosol]. Acetoacetate transport via proton symport, encoded by WP_036819731.1.
- Acetaldehyde [extracellular space] <=> Acetaldehyde [cytosol]. Acetaldehyde reversible transport, spontaneous (no gene).
- L-Alanine [extracellular space] + H+ [extracellular space] <=> L-Alanine [cytosol] + H+ [cytosol]. L alanine reversible transport via proton symport, encoded by WP_036819200.1 or WP_052111344.1.
- L-Alanine [extracellular space] + Sodium [extracellular space] => L-Alanine [cytosol] + Sodium [cytosol]. Alanine-Sodium symporter, encoded by WP_052111344.1.
- L-Arginine [extracellular space] + H+ [extracellular space] => L-Arginine [cytosol] + H+ [cytosol]. L arganine reversible transport via proton symport, encoded by WP_036822034.1.
- L-Aspartate [extracellular space] + 2 H+ [extracellular space] => L-Aspartate [cytosol] + 2 H+ [cytosol]. Aspartate transport via proton symport (2 H), encoded by WP_036817054.1.
- Butyrate (n-C4:0) [extracellular space] + H+ [extracellular space] <=> Butyrate (n-C4:0) [cytosol] + H+ [cytosol]. Butyrate transport via proton symport, reversible, encoded by WP_036819731.1.
- Benzoate [extracellular space] <=> Benzoate [cytosol]. Benzoate transport (diffusion), spontaneous (no gene).
- 1,5-Diaminopentane [cytosol] + H+ [extracellular space] + L-Lysine [extracellular space] => H+ [cytosol] + L-Lysine [cytosol] + 1,5-Diaminopentane [extracellular space]. Lysine/Cadaverine antiporter, no gene assigned.
- Choline [extracellular space] + H+ [extracellular space] <=> Choline [cytosol] + H+ [cytosol]. Choline transport via proton symport, encoded by WP_036819517.1.
- Citrate [extracellular space] + Sodium [extracellular space] => Citrate [cytosol] + Sodium [cytosol]. Citrate transport via sodium symport, encoded by WP_036815491.1.
- CO2 [extracellular space] <=> CO2 [cytosol]. CO2 transporter via diffusion, spontaneous (no gene).
- Cytidine [extracellular space] + Sodium [extracellular space] => Cytidine [cytosol] + Sodium [cytosol]. Cytidine transport in via sodium symport, encoded by WP_036823201.1.
- Deoxyadenosine [extracellular space] + H+ [extracellular space] => Deoxyadenosine [cytosol] + H+ [cytosol]. Deoxyadenosine transport in via proton symport, encoded by WP_036823201.1.
- Deoxycytidine [extracellular space] + H+ [extracellular space] => Deoxycytidine [cytosol] + H+ [cytosol]. Deoxycytidine transport in via proton symport, encoded by WP_036823201.1.
- H+ [extracellular space] + D-Lactate [extracellular space] <=> H+ [cytosol] + D-Lactate [cytosol]. D lactate transport via proton symport, encoded by WP_036816088.1 or WP_036816845.1.
- ATP [cytosol] + H2O [cytosol] + Deoxyribose [extracellular space] => ADP [cytosol] + H+ [cytosol] + Phosphate [cytosol] + Deoxyribose [cytosol]. Deoxyribose transport via ABC system, no gene assigned.
- Deoxyuridine [extracellular space] + H+ [extracellular space] => Deoxyuridine [cytosol] + H+ [cytosol]. Deoxyuridine transport in via proton symport, encoded by WP_036823201.1.
- Ethanolamine [extracellular space] <=> Ethanolamine [cytosol]. Ethanolamine transport via diffusion  extracellular, no gene assigned.
- Fumarate [extracellular space] + 2 H+ [extracellular space] => Fumarate [cytosol] + 2 H+ [cytosol]. Fumarate transport via proton symport (2 H), encoded by WP_036817054.1.
- Glycolate [extracellular space] + H+ [extracellular space] <=> Glycolate [cytosol] + H+ [cytosol]. Glycolate transport via proton symport, reversible, encoded by WP_036816088.1.
- Glycine [extracellular space] + H+ [extracellular space] <=> Glycine [cytosol] + H+ [cytosol]. Glycine reversible transport via proton symport, encoded by WP_036819200.1 or WP_052111344.1.
- Reduced glutathione [extracellular space] => Reduced glutathione [cytosol]. Glutathione transport, no gene assigned.
- Guanine [extracellular space] + H+ [extracellular space] => Guanine [cytosol] + H+ [cytosol]. Guanine reversible transport via proton symport, encoded by WP_036819280.1 or WP_084102964.1.
- H2O [extracellular space] <=> H2O [cytosol]. H2O transport via diffusion, spontaneous (no gene).
- Hydrogen sulfide [extracellular space] <=> Hydrogen sulfide [cytosol]. H2St, spontaneous (no gene).
- H+ [extracellular space] + Hypoxanthine [extracellular space] => H+ [cytosol] + Hypoxanthine [cytosol]. Hypoxanthine reversible transport via proton symport, encoded by WP_036819280.1 or WP_084102964.1.
- H+ [extracellular space] + Potassium [extracellular space] => H+ [cytosol] + Potassium [cytosol]. Potassium reversible transport  via proton symport, encoded by WP_036820387.1 or (WP_036820387.1 and WP_036820639.1).
- H+ [extracellular space] + L-Lactate [extracellular space] <=> H+ [cytosol] + L-Lactate [cytosol]. L lactate reversible transport via proton symport, encoded by WP_036816088.1.
- 2 H+ [extracellular space] + L-Malate [extracellular space] => 2 H+ [cytosol] + L-Malate [cytosol]. Malate transport via proton symport (2 H), encoded by WP_036817054.1.
- Sodium [cytosol] + H+ [extracellular space] => H+ [cytosol] + Sodium [extracellular space]. Sodium proton antiporter  HNA is 11, encoded by WP_036815419.1 or WP_036815621.1 or WP_036816856.1 or WP_036817496.1 or WP_036818225.1 or WP_036818227.1 or WP_036818230.1 or WP_036818233.1 or WP_036818236.1 or WP_036818239.1 or WP_036819241.1 or WP_052111348.1.
- 2 Sodium [cytosol] + 3 H+ [extracellular space] => 3 H+ [cytosol] + 2 Sodium [extracellular space]. Sodium proton antiporter (H:NA is 1.5), encoded by WP_036820955.1.
- Ammonium [extracellular space] <=> Ammonium [cytosol]. Ammonia reversible transport, encoded by WP_036816046.1 (can also be spontaneous).
- Nitric oxide [extracellular space] <=> Nitric oxide [cytosol]. NO transport (diffusion), no gene assigned.
- O2 [extracellular space] <=> O2 [cytosol]. O2 transport  diffusion, spontaneous (no gene).
- Sodium [extracellular space] + (R)-Pantothenate [extracellular space] <=> Sodium [cytosol] + (R)-Pantothenate [cytosol]. Pantothenate sodium symporter, encoded by WP_036822499.1.
- H+ [extracellular space] + L-Proline [extracellular space] <=> H+ [cytosol] + L-Proline [cytosol]. L proline reversible transport via proton symport, encoded by WP_036815510.1 or WP_036819200.1.
- Sodium [extracellular space] + L-Proline [extracellular space] => Sodium [cytosol] + L-Proline [cytosol]. Na+/Proline-L symporter, encoded by WP_036815510.1.
- Spermidine [cytosol] + H+ [extracellular space] => H+ [cytosol] + Spermidine [extracellular space]. Spermidine transport out via proton antiport, encoded by WP_036816031.1.
- 2 H+ [extracellular space] + Succinate [extracellular space] => 2 H+ [cytosol] + Succinate [cytosol]. Succinate transport via proton symport (2 H), encoded by WP_036817054.1.
- H+ [extracellular space] + Succinate [extracellular space] <=> H+ [cytosol] + Succinate [cytosol]. Succinate transport via proton symport, encoded by WP_036815343.1.
- Sodium [extracellular space] + Thymidine [extracellular space] => Sodium [cytosol] + Thymidine [cytosol]. Thymidine transport in via sodium symport, encoded by WP_036823201.1.
- H+ [extracellular space] + Thiamin [extracellular space] => H+ [cytosol] + Thiamin [cytosol]. Thiamine transport in via proton symport, no gene assigned.
- H+ [extracellular space] + Uridine [extracellular space] => H+ [cytosol] + Uridine [cytosol]. Uridine transport in via proton symport, encoded by WP_036823201.1.
- Sodium [extracellular space] + Uridine [extracellular space] => Sodium [cytosol] + Uridine [cytosol]. Uridine transport in via sodium symport, encoded by WP_036823201.1.

Genes: WP_036819200.1, WP_036819731.1, WP_052111344.1, WP_036822034.1, WP_036817054.1, WP_036819517.1, WP_036815491.1, WP_036823201.1, WP_036816088.1, WP_036816845.1, WP_036819280.1, WP_084102964.1, WP_036820387.1, WP_036820639.1, WP_036815419.1, WP_036815621.1, WP_036816856.1, WP_036817496.1, WP_036818225.1, WP_036818227.1, WP_036818230.1, WP_036818233.1, WP_036818236.1, WP_036818239.1, WP_036819241.1, WP_052111348.1, WP_036820955.1, WP_036816046.1, WP_036822499.1, WP_036815510.1, WP_036816031.1, WP_036815343.1